Flavin biosynthesis

Organism: Asparagus officinalis
Source: Plant Reactome R-AOF-1119379; GO: FAD biosynthetic process (GO:0006747)

Inferred computationally, by protein orthology, from the curated rice pathway; names of forms and residue numbers follow that pathway's proteins.

Parent pathway: Cofactor biosyntheses

Steps in order:

Step 1: GTP cyclohydrolase II
Equation: 3 H2O + GTP → 2,5-diamino-6-(ribosylamino)-4-(3H)-pyrimidinone 5'-phosphate + PPi + HCOOH
Takes place in: cytosol
Enzyme or catalyst: GTP cyclohydrolase II, GTP cyclohydrolase II activity (EC 3.5.4.25)
Where:
  2,5-diamino-6-(ribosylamino)-4-(3H)-pyrimidinone 5'-phosphate = 2,5-diamino-4-hydroxy-6-(5-phosphoribosylamino)pyrimidine
  HCOOH = formate
  GTP cyclohydrolase II = any of LOC109832790, LOC109829901
Leads to: step 2

Step 2: diaminohydroxyphosphoribosylaminopyrimidine deaminase
Equation: 2,5-diamino-6-(ribosylamino)-4-(3H)-pyrimidinone 5'-phosphate + H2O → 5-amino-6-(5'-phosphoribosylamino)uracil + NH3
Takes place in: cytosol
Enzyme or catalyst: LOC109833166, diaminohydroxyphosphoribosylaminopyrimidine deaminase activity (EC 3.5.4.26)
Where:
  5-amino-6-(5'-phosphoribosylamino)uracil = 5-amino-6-(5-phospho-beta-D-ribosylamino)uracil
Leads to: step 3

Step 3: 5-amino-6-(5-phosphoribosylamino)uracil reductase
Equation: 5-amino-6-(5'-phosphoribosylamino)uracil + NADPH + H+ → 5-amino-6-(5'-phosphoribitylamino)uracil + NADP+
Takes place in: cytosol
Enzyme or catalyst: LOC109833166, 5-amino-6-(5-phosphoribosylamino)uracil reductase activity (EC 1.1.1.193)
Where:
  5-amino-6-(5'-phosphoribitylamino)uracil = 5-amino-6-(5-phospho-D-ribitylamino)uracil

Step 4: riboflavin synthase
Equation: 6,7-dimethyl-8-(1-D-ribityl)lumazine → 5-amino-6-ribitylamino-2,4(1H,3H)-pyrimidinedione + RIB
Takes place in: cytosol
Enzyme or catalyst: Homologues of riboflavin synthase (LOC_OS04G42000.1), riboflavin synthase activity (EC 2.5.1.9)
Where:
  5-amino-6-ribitylamino-2,4(1H,3H)-pyrimidinedione = 5-amino-6-(D-ribitylamino)uracil
  RIB = riboflavin(1-)
  Homologues of riboflavin synthase (LOC_OS04G42000.1) = any of LOC109830171, LOC109827279
Leads to: step 5

Step 5: riboflavin kinase
Equation: RIB + ATP → FMN + ADP
Takes place in: cytosol
Enzyme or catalyst: riboflavin kinase, riboflavin kinase activity (EC 2.7.1.26)
Where:
  riboflavin kinase = any of LOC109836442, LOC109839584
Leads to: step 6

Step 6: FAD synthetase
Equation: FMN + ATP → FAD + PPi
Takes place in: cytosol
Enzyme or catalyst: LOC109839584, FMN adenylyltransferase activity (EC 2.7.7.2)

Participating genes (7): LOC109827279, LOC109829901, LOC109830171, LOC109832790, LOC109833166, LOC109836442, LOC109839584